Organism: Glossina palpalis gambiensis. Proteins placed by automatic annotation (unreviewed entries).

Sub-pathway: S-adenosyl-L-methionine from L-methionine
Step 1 of 1: methionine adenosyltransferase (EC 2.5.1.6). Genes: GPPI019902 (A0A1B0B5V3), GPPI046374 (A0A1B0C146)
  L-methionine + ATP + H2O = S-adenosyl-L-methionine + phosphate + diphosphate [RHEA:21080]

Pathway: S-adenosyl-L-methionine biosynthesis (amino-acid biosynthesis) in Glossina palpalis gambiensis.
